# Histidine metabolism - Aeromicrobium yanjiei
KEGG pathway aef00340
Organism: Aeromicrobium yanjiei (Prokaryotes > Bacteria > Actinomycetota > Aeromicrobium)
The steps and any description are KEGG's general ones. This genome's genes are matched to them by orthology.
Class: Metabolism > Amino acid metabolism

[Histidine biosynthesis, PRPP => histidine (module M00026, complete in this genome)]
1. 5-Phospho-alpha-D-ribose 1-diphosphate <=> 1-(5-Phospho-D-ribosyl)-ATP. 1-(5-Phospho-D-ribosyl)-ATP + Diphosphate <=> ATP + 5-Phospho-alpha-D-ribose 1-diphosphate (R01071, EC 2.4.2.17). Catalysed by ATP phosphoribosyltransferase: GEV26_10045.
2. 1-(5-Phospho-D-ribosyl)-ATP => Phosphoribosyl-AMP. 1-(5-Phospho-D-ribosyl)-ATP + H2O <=> Phosphoribosyl-AMP + Diphosphate (R04035, EC 3.6.1.31). Catalysed by phosphoribosyl-ATP pyrophosphohydrolase: GEV26_10050.
3. Phosphoribosyl-AMP => 5-(5-Phospho-D-ribosylaminoformimino)-1-(5-phosphoribosyl)-imidazole-4-carboxamide. Phosphoribosyl-AMP + H2O <=> 5-(5-Phospho-D-ribosylaminoformimino)-1-(5-phosphoribosyl)-imidazole-4-carboxamide (R04037, EC 3.5.4.19). Catalysed by phosphoribosyl-AMP cyclohydrolase: hisI (GEV26_07055).
4. 5-(5-Phospho-D-ribosylaminoformimino)-1-(5-phosphoribosyl)-imidazole-4-carboxamide <=> N-(5'-Phospho-D-1'-ribulosylformimino)-5-amino-1-(5''-phospho-D-ribosyl)-4-imidazolecarboxamide (R04640, EC 5.3.1.16). Catalysed by phosphoribosyl isomerase A: priA (GEV26_07030).
5. N-(5'-Phospho-D-1'-ribulosylformimino)-5-amino-1-(5''-phospho-D-ribosyl)-4-imidazolecarboxamide => D-erythro-1-(Imidazol-4-yl)glycerol 3-phosphate. N-(5'-Phospho-D-1'-ribulosylformimino)-5-amino-1-(5''-phospho-D-ribosyl)-4-imidazolecarboxamide + L-Glutamine <=> D-erythro-1-(Imidazol-4-yl)glycerol 3-phosphate + 1-(5'-Phosphoribosyl)-5-amino-4-imidazolecarboxamide + L-Glutamate (R04558, EC 4.3.2.10). Catalysed by imidazole glycerol-phosphate synthase subunit HisF: hisF (GEV26_07040); imidazole glycerol-phosphate synthase subunit HisH: hisH (GEV26_07025).
6. D-erythro-1-(Imidazol-4-yl)glycerol 3-phosphate => 3-(Imidazol-4-yl)-2-oxopropyl phosphate. D-erythro-1-(Imidazol-4-yl)glycerol 3-phosphate <=> 3-(Imidazol-4-yl)-2-oxopropyl phosphate + H2O (R03457, EC 4.2.1.19). Catalysed by imidazoleglycerol-phosphate dehydratase: hisB (GEV26_07020).
7. 3-(Imidazol-4-yl)-2-oxopropyl phosphate <=> L-Histidinol phosphate. L-Histidinol phosphate + 2-Oxoglutarate <=> 3-(Imidazol-4-yl)-2-oxopropyl phosphate + L-Glutamate (R03243, EC 2.6.1.9). Catalysed by histidinol-phosphate aminotransferase: GEV26_07015, GEV26_17010.
8. L-Histidinol phosphate => L-Histidinol. L-Histidinol phosphate + H2O <=> L-Histidinol + Orthophosphate (R03013, EC 3.1.3.15). Catalysed by histidinol-phosphatase: GEV26_04420.
9. L-Histidinol => L-Histidinal. L-Histidinol + NAD+ <=> L-Histidinal + NADH + H+ (R03012, EC 1.1.1.23). Catalysed by histidinol dehydrogenase: hisD (GEV26_07010).
10. L-Histidinal => L-Histidine. L-Histidinal + H2O + NAD+ <=> L-Histidine + NADH + H+ (R01163, EC 1.1.1.23). Catalysed by histidinol dehydrogenase: hisD.

[Further reactions]
Imidazole-4-acetaldehyde => Imidazole-4-acetate. Imidazole-4-acetaldehyde + NAD+ + H2O <=> Imidazole-4-acetate + NADH + H+ (R04065, EC 1.2.1.3). Catalysed by aldehyde dehydrogenase (NAD+): GEV26_09685.

[Compounds on the reference map, across all species]
L-Glutamate; 2-Oxoglutarate; L-Aspartate; 5-Phospho-alpha-D-ribose 1-diphosphate; L-Histidine; Carnosine; Histamine; N-Formimino-L-glutamate; Urocanate; L-Histidinol; N-Formyl-L-aspartate; N-Formyl-L-glutamate; L-Histidinol phosphate; N(pi)-Methyl-L-histidine; beta-Alanyl-N(pi)-methyl-L-histidine; 3-(Imidazol-4-yl)-2-oxopropyl phosphate; L-Histidinal; 1-(5-Phospho-D-ribosyl)-ATP; Phosphoribosyl-AMP; Imidazole-4-acetate; Imidazol-5-yl-pyruvate; N-Formimino-L-aspartate; 4-Imidazolone-5-propanoate; 1-(5-Phosphoribosyl)imidazole-4-acetate; D-erythro-1-(Imidazol-4-yl)glycerol 3-phosphate; 1-(5'-Phosphoribosyl)-5-amino-4-imidazolecarboxamide; 5-(5-Phospho-D-ribosylaminoformimino)-1-(5-phosphoribosyl)-imidazole-4-carboxamide; N-(5'-Phospho-D-1'-ribulosylformimino)-5-amino-1-(5''-phospho-D-ribosyl)-4-imidazolecarboxamide; N-Methylhistamine; Imidazole-4-acetaldehyde; (1-Ribosylimidazole)-4-acetate; 4-Imidazolone-5-acetate; 4-(beta-Acetylaminoethyl)imidazole; Hydantoin-5-propionate; Imidazole lactate; Ergothioneine; Thiourocanic acid; 4-Oxoglutaramate; Hercynine; Methylimidazole acetaldehyde; Methylimidazoleacetic acid; N-Carbamyl-L-glutamate; Isoglutamine; Formylisoglutamine; Dihydrourocanate; S-(Hercyn-2-yl)-L-cysteine S-oxide; gamma-L-Glutamyl-S-(hercyn-2-yl)-L-cysteine S-oxide

[Modules complete in this genome]
Histidine biosynthesis, PRPP => histidine (M00026)

[Related pathways]
Pentose phosphate pathway; Purine metabolism; Alanine, aspartate and glutamate metabolism
